L-lysine degradation via saccharopine pathway in Bacillus gobiensis

Class: Amino-acid degradation. Proteins placed by automatic annotation (unreviewed entries).

Sub-pathway: glutaryl-CoA from L-lysine
Step 6 of 6: dihydrolipoyllysine-residue succinyltransferase (EC 2.3.1.61). Genes: AM592_06645 (A0A0M3R9F0)
  N(6)-[(R)-dihydrolipoyl]-L-lysyl-[protein] + succinyl-CoA = N(6)-[(R)-S(8)-succinyldihydrolipoyl]-L-lysyl-[protein] + CoA [RHEA:15213]
